L-methionine biosynthesis via de novo pathway in Zavarzinia aquatilis

Class: Amino-acid biosynthesis. Proteins placed by automatic annotation (unreviewed entries).

Sub-pathway: L-homocysteine from O-succinyl-L-homoserine
Step 1 of 1. Genes: metZ (DKG74_14460, A0A317E7X4)
  O-succinyl-L-homoserine + hydrogen sulfide = L-homocysteine + succinate [RHEA:27826]

Sub-pathway: L-homoserine from L-aspartate
Step 1 of 3: aspartate kinase (EC 2.7.2.4). Genes: DKG74_08325 (A0A317ECN0)
  L-aspartate + ATP = 4-phospho-L-aspartate + ADP [RHEA:23776]
Step 2 of 3: aspartate-semialdehyde dehydrogenase (EC 1.2.1.11). Genes: asd (DKG74_15185, A0A317E040)
  L-aspartate 4-semialdehyde + phosphate + NADP(+) = 4-phospho-L-aspartate + NADPH + H(+) [RHEA:24284]

Sub-pathway: L-methionine from L-homocysteine (MetH route)
Step 1 of 1: methionine synthase (EC 2.1.1.13). Genes: metH (DKG74_09250, A0A317EC39)
  (6S)-5-methyl-5,6,7,8-tetrahydrofolate + L-homocysteine = (6S)-5,6,7,8-tetrahydrofolate + L-methionine [RHEA:11172]

Sub-pathway: O-acetyl-L-homoserine from L-homoserine
Step 1 of 1: homoserine O-acetyltransferase (EC 2.3.1.31). Genes: metXA (DKG74_04890, A0A317EIN4)
  L-homoserine + acetyl-CoA = O-acetyl-L-homoserine + CoA [RHEA:13701]

Not placed at a step:
Other members. Genes: DKG74_18600 (A0A317E0E9)
